Organism: Altererythrobacter lutimaris. Proteins placed by automatic annotation (unreviewed entries).

Sub-pathway: pyridoxal 5'-phosphate from pyridoxine 5'-phosphate
Step 1 of 1: pyridoxal 5'-phosphate synthase (EC 1.4.3.5). Genes: pdxH (HUO12_11130, A0A850HBI7)
  pyridoxine 5'-phosphate + O2 = pyridoxal 5'-phosphate + H2O2 [RHEA:15149]
  pyridoxamine 5'-phosphate + O2 + H2O = pyridoxal 5'-phosphate + H2O2 + NH4(+) [RHEA:15817]

Pathway: pyridoxal 5'-phosphate salvage (cofactor metabolism) in Altererythrobacter lutimaris.
